Phosphatidylserine biosynthesis in Ramphastos sulfuratus

Class: Phospholipid metabolism. Proteins placed by automatic annotation (unreviewed entries).

Member: L-serine-phosphatidylethanolamine phosphatidyltransferase (EC 2.7.8.29). Genes: Ptdss1_0 (RAMSUL_R07778, A0A852CGY0)
  a 1,2-diacyl-sn-glycero-3-phosphoethanolamine + L-serine = a 1,2-diacyl-sn-glycero-3-phospho-L-serine + ethanolamine [RHEA:27606]
  1-(1Z-octadecenyl)-2-(4Z,7Z,10Z,13Z,16Z,19Z-docosahexaenoyl)-sn-glycero-3-phosphoethanolamine + L-serine = 1-(1Z-octadecenyl)-2-(4Z,7Z,10Z,13Z,16Z,19Z-docosahexaenoyl)-sn-glycero-3-phospho-L-serine + ethanolamine [RHEA:41496]
  1-octadecanoyl-2-(5Z,8Z,11Z,14Z)-eicosatetraenoyl-sn-glycero-3-phosphoethanolamine + L-serine = 1-octadecanoyl-2-(5Z,8Z,11Z,14Z)-eicosatetraenoyl-sn-glycero-3-phosphoserine + ethanolamine [RHEA:41500]
  1-octadecanoyl-2-(9Z-octadecenoyl)-sn-glycero-3-phosphoethanolamine + L-serine = 1-octadecanoyl-2-(9Z-octadecenoyl)-sn-glycero-3-phospho-L-serine + ethanolamine [RHEA:40795]
  1-hexadecanoyl-2-(9Z-octadecenoyl)-sn-glycero-3-phosphoethanolamine + L-serine = 1-hexadecanoyl-2-(9Z-octadecenoyl)-sn-glycero-3-phospho-L-serine + ethanolamine [RHEA:41484]
  1-octadecanoyl-2-(4Z,7Z,10Z,13Z,16Z,19Z-docosahexaenoyl)-sn-glycero-3-phosphoethanolamine + L-serine = 1-octadecanoyl-2-(4Z,7Z,10Z,13Z,16Z,19Z-docosahexaenoyl)-sn-glycero-3-phosphoserine + ethanolamine [RHEA:41492]
  1-hexadecanoyl-2-(4Z,7Z,10Z,13Z,16Z,19Z-docosahexaenoyl)-sn-glycero-3-phosphoethanolamine + L-serine = 1-hexadecanoyl-2-(4Z,7Z,10Z,13Z,16Z,19Z-docosahexaenoyl)-sn-glycero-3-phosphoserine + ethanolamine [RHEA:41488]
  1-(1Z-octadecenyl)-2-(5Z,8Z,11Z,14Z- eicosatetraenoyl)-sn-glycero-3-phosphoethanolamine + L-serine = 1-(1Z-octadecenyl)-2-(5Z,8Z,11Z,14Z-eicosatetraenoyl)-sn-glycero-3-phospho-L-serine + ethanolamine [RHEA:41604]
  1-(1Z-octadecenyl)-2-(9Z-octadecenoyl)-sn-glycero-3-phosphoethanolamine + L-serine = 1-(1Z-octadecenyl)-2-(9Z-octadecenoyl)-sn-glycero-3-phospho-L-serine + ethanolamine [RHEA:41600]
Member: L-serine-phosphatidylethanolamine phosphatidyltransferase (EC 2.7.8.29). Genes: Ptdss1_1 (RAMSUL_R15276, A0A852CIP6)
  a 1,2-diacyl-sn-glycero-3-phosphoethanolamine + L-serine = a 1,2-diacyl-sn-glycero-3-phospho-L-serine + ethanolamine [RHEA:27606]
  a 1,2-diacyl-sn-glycero-3-phosphocholine + L-serine = a 1,2-diacyl-sn-glycero-3-phospho-L-serine + choline [RHEA:45088]
